Aminoacyl-tRNA biosynthesis - Azospirillum humicireducens
KEGG pathway ahu00970
Organism: Azospirillum humicireducens (Prokaryotes > Bacteria > Alphaproteobacteria > Azospirillum)
The steps and any description are KEGG's general ones. This genome's genes are matched to them by orthology.
Class: Genetic Information Processing > Translation

## Reactions
  L-Tyrosine => L-Tyrosyl-tRNA(Tyr). ATP + L-Tyrosine + tRNA(Tyr) <=> AMP + Diphosphate + L-Tyrosyl-tRNA(Tyr) (R02918, EC 6.1.1.1). Catalysed by tyrosyl-tRNA synthetase: A6A40_01355, A6A40_09795.
  L-Alanine => L-Alanyl-tRNA. ATP + L-Alanine + tRNA(Ala) <=> AMP + Diphosphate + L-Alanyl-tRNA (R03038, EC 6.1.1.7). Catalysed by alanyl-tRNA synthetase: A6A40_18020.
  L-Arginine => L-Arginyl-tRNA(Arg). ATP + L-Arginine + tRNA(Arg) <=> AMP + Diphosphate + L-Arginyl-tRNA(Arg) (R03646, EC 6.1.1.19). Catalysed by arginyl-tRNA synthetase: A6A40_18065.
  L-Asparaginyl-tRNA(Asn) => L-Aspartyl-tRNA(Asn). L-Asparaginyl-tRNA(Asn) + L-Glutamate + Orthophosphate + ADP <=> L-Aspartyl-tRNA(Asn) + L-Glutamine + ATP + H2O (R04212, EC 6.3.5.6). Catalysed by aspartyl-tRNA(Asn)/glutamyl-tRNA(Gln) amidotransferase subunit A: gatA (A6A40_07710), A6A40_15555, A6A40_16720; aspartyl-tRNA(Asn)/glutamyl-tRNA(Gln) amidotransferase subunit B: gatB (A6A40_21760); aspartyl-tRNA(Asn)/glutamyl-tRNA(Gln) amidotransferase subunit C: A6A40_07715.
  L-Cysteine => L-Cysteinyl-tRNA(Cys). ATP + L-Cysteine + tRNA(Cys) <=> AMP + Diphosphate + L-Cysteinyl-tRNA(Cys) (R03650, EC 6.1.1.16). Catalysed by cysteinyl-tRNA synthetase: A6A40_09270.
  Glutaminyl-tRNA => L-Glutamyl-tRNA(Gln). Glutaminyl-tRNA + L-Glutamate + Orthophosphate + ADP <=> L-Glutamyl-tRNA(Gln) + L-Glutamine + ATP + H2O (R03905, EC 6.3.5.7). Catalysed by aspartyl-tRNA(Asn)/glutamyl-tRNA(Gln) amidotransferase subunit A: gatA, A6A40_15555, A6A40_16720; aspartyl-tRNA(Asn)/glutamyl-tRNA(Gln) amidotransferase subunit B: gatB; aspartyl-tRNA(Asn)/glutamyl-tRNA(Gln) amidotransferase subunit C: A6A40_07715.
  Glycine => Glycyl-tRNA(Gly). ATP + Glycine + tRNA(Gly) <=> AMP + Diphosphate + Glycyl-tRNA(Gly) (R03654, EC 6.1.1.14). Catalysed by glycyl-tRNA synthetase alpha chain: A6A40_09210; glycyl-tRNA synthetase beta chain: A6A40_09215.
  L-Histidine => L-Histidyl-tRNA(His). ATP + L-Histidine + tRNA(His) <=> AMP + Diphosphate + L-Histidyl-tRNA(His) (R03655, EC 6.1.1.21). Catalysed by histidyl-tRNA synthetase: A6A40_08060.
  L-Isoleucine => L-Isoleucyl-tRNA(Ile). ATP + L-Isoleucine + tRNA(Ile) <=> AMP + Diphosphate + L-Isoleucyl-tRNA(Ile) (R03656, EC 6.1.1.5). Catalysed by isoleucyl-tRNA synthetase: A6A40_02575.
  L-Leucine => L-Leucyl-tRNA. ATP + L-Leucine + tRNA(Leu) <=> AMP + Diphosphate + L-Leucyl-tRNA (R03657, EC 6.1.1.4). Catalysed by leucyl-tRNA synthetase: A6A40_00260.
  L-Lysine => L-Lysyl-tRNA. ATP + L-Lysine + tRNA(Lys) <=> AMP + Diphosphate + L-Lysyl-tRNA (R03658, EC 6.1.1.6). Catalysed by lysyl-tRNA synthetase, class I: A6A40_00830.
  L-Methionine => L-Methionyl-tRNA. ATP + L-Methionine + tRNA(Met) <=> AMP + Diphosphate + L-Methionyl-tRNA (R03659, EC 6.1.1.10). Catalysed by methionyl-tRNA synthetase: A6A40_07285.
  L-Methionyl-tRNA + 10-Formyltetrahydrofolate <=> Tetrahydrofolate + N-Formylmethionyl-tRNA (R03940, EC 2.1.2.9). Catalysed by methionyl-tRNA formyltransferase: A6A40_09860.
  L-Phenylalanine => L-Phenylalanyl-tRNA(Phe). ATP + L-Phenylalanine + tRNA(Phe) <=> AMP + Diphosphate + L-Phenylalanyl-tRNA(Phe) (R03660, EC 6.1.1.20). Catalysed by phenylalanyl-tRNA synthetase alpha chain: A6A40_00390; phenylalanyl-tRNA synthetase beta chain: A6A40_00395.
  L-Proline => L-Prolyl-tRNA(Pro). ATP + L-Proline + tRNA(Pro) <=> AMP + Diphosphate + L-Prolyl-tRNA(Pro) (R03661, EC 6.1.1.15). Catalysed by prolyl-tRNA synthetase: A6A40_08485.
  L-Serine => L-Seryl-tRNA(Ser). ATP + L-Serine + tRNA(Ser) <=> AMP + Diphosphate + L-Seryl-tRNA(Ser) (R03662, EC 6.1.1.11). Catalysed by seryl-tRNA synthetase: A6A40_04945.
  L-Threonine => L-Threonyl-tRNA(Thr). ATP + L-Threonine + tRNA(Thr) <=> AMP + Diphosphate + L-Threonyl-tRNA(Thr) (R03663, EC 6.1.1.3). Catalysed by threonyl-tRNA synthetase: A6A40_10230.
  L-Tryptophan => L-Tryptophanyl-tRNA(Trp). ATP + L-Tryptophan + tRNA(Trp) <=> AMP + Diphosphate + L-Tryptophanyl-tRNA(Trp) (R03664, EC 6.1.1.2). Catalysed by tryptophanyl-tRNA synthetase: trpS (A6A40_12570).
  L-Valine => L-Valyl-tRNA(Val). ATP + L-Valine + tRNA(Val) <=> AMP + Diphosphate + L-Valyl-tRNA(Val) (R03665, EC 6.1.1.9). Catalysed by valyl-tRNA synthetase: A6A40_06635.
  L-Aspartate => L-Aspartyl-tRNA(Asp). tRNA(Asp) + L-Aspartate + ATP <=> L-Aspartyl-tRNA(Asp) + Diphosphate + AMP (R05577, EC 6.1.1.12). Catalysed by aspartyl-tRNA synthetase: A6A40_04520.
  L-Glutamate => L-Glutamyl-tRNA(Glu). tRNA(Glu) + L-Glutamate + ATP <=> L-Glutamyl-tRNA(Glu) + Diphosphate + AMP (R05578, EC 6.1.1.17). Catalysed by glutamyl-tRNA synthetase: A6A40_04615, A6A40_09275.
  L-Serine => L-Seryl-tRNA(Sec). ATP + L-Serine + tRNA(Sec) <=> AMP + Diphosphate + L-Seryl-tRNA(Sec) (R08218, EC 6.1.1.11). Catalysed by seryl-tRNA synthetase: A6A40_04945.

## Other genes on the map
  A6A40_00665: tRNA-Ala [K14218]
  A6A40_01330: tRNA-Ala [K14218]
  A6A40_09425: tRNA-Ala [K14218]
  A6A40_11650: tRNA-Ala [K14218]
  A6A40_12660: tRNA-Ala [K14218]
  A6A40_12715: tRNA-Ala [K14218]
  A6A40_14180: tRNA-Ala [K14218]
  A6A40_14440: tRNA-Ala [K14218]
  A6A40_17985: tRNA-Ala [K14218]
  A6A40_05690: tRNA-Arg [K14219]
  A6A40_12430: tRNA-Arg [K14219]
  A6A40_14570: tRNA-Arg [K14219]
  A6A40_14575: tRNA-Arg [K14219]
  A6A40_21190: tRNA-Arg [K14219]
  A6A40_06670: tRNA-Asn [K14220]
  A6A40_08600: tRNA-Asp [K14221]
  A6A40_14175: tRNA-Asp [K14221]
  A6A40_06665: tRNA-Cys [K14222]
  A6A40_05105: tRNA-Gln [K14223]
  A6A40_19370: tRNA-Gln [K14223]
  A6A40_03255: tRNA-Glu [K14224]
  A6A40_01760: tRNA-Gly [K14225]
  A6A40_09350: tRNA-Gly [K14225]
  A6A40_10950: tRNA-Gly [K14225]
  A6A40_11925: tRNA-Gly [K14225]
  A6A40_14170: tRNA-Gly [K14225]
  A6A40_07680: tRNA-His [K14226]
  A6A40_01325: tRNA-Ile [K14227]
  A6A40_12655: tRNA-Ile [K14227]
  A6A40_12710: tRNA-Ile [K14227]
  A6A40_14435: tRNA-Ile [K14227]
  A6A40_00910: tRNA-Leu [K14228]
  A6A40_00925: tRNA-Leu [K14228]
  A6A40_01240: tRNA-Leu [K14228]
  A6A40_07665: tRNA-Leu [K14228]
  A6A40_09430: tRNA-Leu [K14228]
  A6A40_11495: tRNA-Leu [K14228]
  A6A40_14185: tRNA-Leu [K14228]
  A6A40_05680: tRNA-Lys [K14229]
  A6A40_08675: tRNA-Lys [K14229]
  A6A40_08680: tRNA-Lys [K14229]
  A6A40_01345: tRNA-Met [K14230]
  A6A40_03770: tRNA-Met [K14230]
  A6A40_03980: tRNA-Met [K14230]
  A6A40_08165: tRNA-Met [K14230]
  A6A40_14455: tRNA-Met [K14230]
  A6A40_25035: tRNA-Phe [K14231]
  A6A40_03660: tRNA-Pro [K14232]
  A6A40_05700: tRNA-Pro [K14232]
  A6A40_21420: tRNA-Pro [K14232]
  A6A40_21425: tRNA-Pro [K14232]
  A6A40_00145: tRNA-Ser [K14233]
  A6A40_09485: tRNA-Ser [K14233]
  A6A40_18090: tRNA-Ser [K14233]
  A6A40_21745: tRNA-Ser [K14233]
  A6A40_00875: tRNA-Thr [K14234]
  A6A40_01745: tRNA-Thr [K14234]
  A6A40_08890: tRNA-Thr [K14234]
  A6A40_08895: tRNA-Thr [K14234]
  A6A40_01770: tRNA-Trp [K14235]
  A6A40_01755: tRNA-Tyr [K14236]
  A6A40_13350: tRNA-Tyr [K14236]
  A6A40_00660: tRNA-Val [K14237]
  A6A40_07630: tRNA-Val [K14237]
  A6A40_14165: tRNA-Val [K14237]
  A6A40_20865: tRNA-Val [K14237]
